Organism: Micromonospora pattaloongensis. Proteins placed by automatic annotation (unreviewed entries).

Other members. Genes: SAMN05444365_1172 (A0A1H3T2P5)

Pathway: xylan degradation (glycan degradation) in Micromonospora pattaloongensis.
